Organism: Halomonas organivorans. Proteins placed by automatic annotation (unreviewed entries).

Sub-pathway: D-ribose 5-phosphate from D-ribulose 5-phosphate (non-oxidative stage)
Step 1 of 1: ribose-5-phosphate isomerase (EC 5.3.1.6). Genes: rpiA (FHR96_003959, A0A7W5G7Y7)
  aldehydo-D-ribose 5-phosphate = D-ribulose 5-phosphate [RHEA:14657]

Sub-pathway: D-glyceraldehyde 3-phosphate and beta-D-fructose 6-phosphate from D-ribose 5-phosphate and D-xylulose 5-phosphate (non-oxidative stage)
Step 2 of 3: transaldolase (EC 2.2.1.2). Genes: tal (FHR96_000777, A0A7W5BVJ1), tal (FHR96_001008, A0A7W5BVY4), tal (FHR96_004001, A0A7W5G7M7)
  D-sedoheptulose 7-phosphate + D-glyceraldehyde 3-phosphate = D-erythrose 4-phosphate + beta-D-fructose 6-phosphate [RHEA:17053]

Sub-pathway: D-ribulose 5-phosphate from D-glucose 6-phosphate (oxidative stage)
Step 1 of 3: glucose-6-phosphate dehydrogenase (NADP(+)) (EC 1.1.1.49); glucose-6-phosphate dehydrogenase [NAD(P)(+)] (EC 1.1.1.363). Genes: zwf (FHR96_003044, A0A7W5G6R6)
  D-glucose 6-phosphate + NADP(+) = 6-phospho-D-glucono-1,5-lactone + NADPH + H(+) [RHEA:15841]
Step 2 of 3: 6-phosphogluconolactonase (EC 3.1.1.31). Genes: pgl (FHR96_003043, A0A7W5C033)
  6-phospho-D-glucono-1,5-lactone + H2O = 6-phospho-D-gluconate + H(+) [RHEA:12556]

Pathway: pentose phosphate pathway (carbohydrate degradation) in Halomonas organivorans.
